# Ribosome - Spironucleus salmonicida
KEGG pathway ssao03010
Organism: Spironucleus salmonicida (Eukaryotes > Protists > Metamonada > Diplomonads)
Projected from a reference pathway through KEGG orthologs, so not all of it need apply to this organism.
Only part of this genome's gene assignments is listed here.
Class: Genetic Information Processing > Translation

Genes:
* SS50377_20683 (94294706): large subunit ribosomal protein L10Ae [K02865]
* SS50377_22095 (94296118): large subunit ribosomal protein L10e [K02866]
* SS50377_27291 (94301314): large subunit ribosomal protein L11e [K02868]
* SS50377_28823 (94302846): large subunit ribosomal protein L11e [K02868]
* SS50377_20542 (94294565): large subunit ribosomal protein L12e [K02870]
* SS50377_28319 (94302342): large subunit ribosomal protein L13Ae [K02872]
* SS50377_28321 (94302344): large subunit ribosomal protein L13Ae [K02872]
* SS50377_28544 (94302567): large subunit ribosomal protein L13e [K02873]
* SS50377_24643 (94298666): large subunit ribosomal protein L14e [K02875]
* SS50377_26943 (94300966): large subunit ribosomal protein L15e [K02877]
* SS50377_23929 (94297952): large subunit ribosomal protein L18Ae [K02882]
* SS50377_23933 (94297956): large subunit ribosomal protein L18Ae [K02882]
* SS50377_23940 (94297963): large subunit ribosomal protein L18Ae [K02882]
* SS50377_26671 (94300694): large subunit ribosomal protein L18e [K02883]
* SS50377_24583 (94298606): large subunit ribosomal protein L19e [K02885]
* SS50377_22563 (94296586): large subunit ribosomal protein L21e [K02889]
* SS50377_23479 (94297502): large subunit ribosomal protein L22e [K02891]
* SS50377_24000 (94298023): large subunit ribosomal protein L23Ae [K02893]
* SS50377_23623 (94297646): large subunit ribosomal protein L23e [K02894]
* SS50377_20167 (94294190): large subunit ribosomal protein L24e [K02896]
* SS50377_23188 (94297211): large subunit ribosomal protein L24e [K02896]
* SS50377_24175 (94298198): large subunit ribosomal protein L26e [K02898]
* SS50377_24170 (94298193): large subunit ribosomal protein L27Ae [K02900]
* SS50377_23524 (94297547): large subunit ribosomal protein L27e [K02901]
* SS50377_23606 (94297629): large subunit ribosomal protein L29e [K02905]
* SS50377_27400 (94301423): large subunit ribosomal protein L30e [K02908]
* SS50377_23160 (94297183): large subunit ribosomal protein L31e [K02910]
* SS50377_23983 (94298006): large subunit ribosomal protein L31e [K02910]
* SS50377_23992 (94298015): large subunit ribosomal protein L31e [K02910]
* SS50377_28583 (94302606): large subunit ribosomal protein L32e [K02912]
* SS50377_26917 (94300940): large subunit ribosomal protein L34e [K02915]
* SS50377_20427 (94294450): large subunit ribosomal protein L35Ae [K02917]
* SS50377_23007 (94297030): large subunit ribosomal protein L35e [K02918]
* SS50377_23462 (94297485): large subunit ribosomal protein L36e [K02920]
* SS50377_28848 (94302871): large subunit ribosomal protein L36e [K02920]
* SS50377_23358 (94297381): large subunit ribosomal protein L37Ae [K02921]
* SS50377_28531 (94302554): large subunit ribosomal protein L37e [K02922]
* SS50377_24001 (94298024): large subunit ribosomal protein L38e [K02923]
* SS50377_28639 (94302662): large subunit ribosomal protein L39e [K02924]
* SS50377_22130 (94296153): large subunit ribosomal protein L3e [K02925]
* SS50377_22589 (94296612): ubiquitin-large subunit ribosomal protein L40e [K02927]
* SS50377_22599 (94296622): ubiquitin-large subunit ribosomal protein L40e [K02927]
* SS50377_23006 (94297029): ubiquitin-large subunit ribosomal protein L40e [K02927]
* SS50377_28620 (94302643): large subunit ribosomal protein L44e [K02929]
* SS50377_28648 (94302671): large subunit ribosomal protein L4e [K02930]
* SS50377_21842 (94295865): large subunit ribosomal protein L7Ae [K02936]
* SS50377_24885 (94298908): large subunit ribosomal protein L7e [K02937]
* SS50377_24984 (94299007): large subunit ribosomal protein L7e [K02937]
* SS50377_27244 (94301267): large subunit ribosomal protein L8e [K02938]
* SS50377_28732 (94302755): large subunit ribosomal protein L8e [K02938]
* SS50377_25054 (94299077): large subunit ribosomal protein L9e [K02940]
* SS50377_25056 (94299079): large subunit ribosomal protein L9e [K02940]
* SS50377_25070 (94299093): large subunit ribosomal protein L9e [K02940]
* SS50377_27747 (94301770): large subunit ribosomal protein L9e [K02940]
* SS50377_27776 (94301799): large subunit ribosomal protein L9e [K02940]
* SS50377_27256 (94301279): large subunit ribosomal protein LP0 [K02941]
* SS50377_28581 (94302604): large subunit ribosomal protein LP1 [K02942]
* SS50377_21525 (94295548): large subunit ribosomal protein LP2 [K02943]
* SS50377_27682 (94301705): small subunit ribosomal protein S10e [K02947]
* SS50377_22317 (94296340): small subunit ribosomal protein S11e [K02949]
* SS50377_20512 (94294535): small subunit ribosomal protein S12e [K02951]
* SS50377_20539 (94294562): small subunit ribosomal protein S12e [K02951]
* SS50377_27701 (94301724): small subunit ribosomal protein S13e [K02953]
* SS50377_27280 (94301303): small subunit ribosomal protein S14e [K02955]
* SS50377_27282 (94301305): small subunit ribosomal protein S14e [K02955]
* SS50377_28818 (94302841): small subunit ribosomal protein S14e [K02955]
* SS50377_27252 (94301275): small subunit ribosomal protein S15Ae [K02957]
* SS50377_23687 (94297710): small subunit ribosomal protein S15e [K02958]
* SS50377_20530 (94294553): small subunit ribosomal protein S16e [K02960]
* SS50377_23189 (94297212): small subunit ribosomal protein S17e [K02962]
* SS50377_22804 (94296827): small subunit ribosomal protein S18e [K02964]
* SS50377_27254 (94301277): small subunit ribosomal protein S19e [K02966]
* SS50377_27579 (94301602): small subunit ribosomal protein S20e [K02969]
* SS50377_26179 (94300202): small subunit ribosomal protein S21e [K02971]
* SS50377_28813 (94302836): small subunit ribosomal protein S21e [K02971]
* SS50377_23626 (94297649): small subunit ribosomal protein S23e [K02973]
* SS50377_23255 (94297278): small subunit ribosomal protein S24e [K02974]
* SS50377_20067 (94294090): small subunit ribosomal protein S26e [K02976]
* SS50377_25137 (94299160): ubiquitin-small subunit ribosomal protein S27Ae [K02977]
* SS50377_25194 (94299217): ubiquitin-small subunit ribosomal protein S27Ae [K02977]
* SS50377_27258 (94301281): small subunit ribosomal protein S27e [K02978]
* SS50377_20108 (94294131): small subunit ribosomal protein S28e [K02979]
* SS50377_26728 (94300751): small subunit ribosomal protein S29e [K02980]
* SS50377_23234 (94297257): small subunit ribosomal protein S2e [K02981]
* SS50377_23533 (94297556): small subunit ribosomal protein S30e [K02983]
* SS50377_23525 (94297548): small subunit ribosomal protein S3Ae [K02984]
* SS50377_26599 (94300622): small subunit ribosomal protein S3e [K02985]
* SS50377_20453 (94294476): small subunit ribosomal protein S4e [K02987]
* SS50377_23400 (94297423): small subunit ribosomal protein S5e [K02989]
* SS50377_27250 (94301273): small subunit ribosomal protein S6e [K02991]
* SS50377_28738 (94302761): small subunit ribosomal protein S6e [K02991]
* SS50377_22923 (94296946): small subunit ribosomal protein S7e [K02993]
* SS50377_24168 (94298191): small subunit ribosomal protein S8e [K02995]
* SS50377_23044 (94297067): small subunit ribosomal protein S9e [K02997]
* SS50377_22266 (94296289): small subunit ribosomal protein SAe [K02998]
